A KEGG organism pathway
Organism: Acidovorax sp. JS42 (Prokaryotes > Bacteria > Betaproteobacteria > Acidovorax)
Derived from the reference map by orthology, which does not show that the pathway is active here.

Reaction sequence 1 (genes listed for only part of it):
(1) Tetrahydrofolate <=> 5,10-Methylenetetrahydrofolate. 5,10-Methylenetetrahydrofolate + Glycine + H2O <=> Tetrahydrofolate + L-Serine (R00945, EC 2.1.2.1). Catalysed by glycine hydroxymethyltransferase: Ajs_1660.
(2) 5,10-Methylenetetrahydrofolate <=> 5,10-Methenyltetrahydrofolate. 5,10-Methylenetetrahydrofolate + NADP+ <=> 5,10-Methenyltetrahydrofolate + NADPH (R01220, EC 1.5.1.5). Catalysed by methylenetetrahydrofolate dehydrogenase (NADP+) / methenyltetrahydrofolate cyclohydrolase: Ajs_2128.
(3) 5,10-Methenyltetrahydrofolate <=> 10-Formyltetrahydrofolate. 5,10-Methenyltetrahydrofolate + H2O <=> 10-Formyltetrahydrofolate + H+ (R01655, EC 3.5.4.9). Catalysed by methylenetetrahydrofolate dehydrogenase (NADP+) / methenyltetrahydrofolate cyclohydrolase: Ajs_2128.
(4) 10-Formyltetrahydrofolate <=> Tetrahydrofolate. Reaction R00943. No gene is listed for this step.

Reaction sequence 2 (genes listed for only part of it):
(1) L-Methionine => S-Adenosyl-L-methionine. Orthophosphate + Diphosphate + S-Adenosyl-L-methionine <=> ATP + L-Methionine + H2O (R00177, EC 2.5.1.6). Catalysed by S-adenosylmethionine synthetase: Ajs_0705.
(2) S-Adenosyl-L-methionine => S-Adenosyl-L-homocysteine. S-Adenosyl-L-methionine + DNA cytosine <=> S-Adenosyl-L-homocysteine + 5-Methylcytosine in DNA (R04858, EC 2.1.1.37). Catalysed by DNA (cytosine-5)-methyltransferase 1: Ajs_0566, Ajs_1309, Ajs_1444, Ajs_2196, Ajs_4214, Ajs_4252.
(3) S-Adenosyl-L-homocysteine => L-Homocysteine. S-Adenosyl-L-homocysteine + H2O <=> Adenosine + L-Homocysteine (R00192, EC 3.13.2.1). Catalysed by adenosylhomocysteinase: Ajs_0618.
(4) L-Serine + L-Homocysteine => L-Cystathionine. Reaction R01290. No gene is listed for this step.

Further reactions:
5-Methyltetrahydrofolate <=> Tetrahydrofolate. 5-Methyltetrahydrofolate + L-Homocysteine <=> Tetrahydrofolate + L-Methionine (R00946, EC 2.1.1.13). Catalysed by 5-methyltetrahydrofolate--homocysteine methyltransferase: Ajs_0083, Ajs_0147.
Tetrahydrofolate <=> 5,10-Methylenetetrahydrofolate. [Protein]-S8-aminomethyldihydrolipoyllysine + Tetrahydrofolate <=> Dihydrolipoylprotein + 5,10-Methylenetetrahydrofolate + Ammonia (R04125, EC 2.1.2.10). Catalysed by glycine cleavage system T protein (aminomethyltransferase): Ajs_1938.
5,10-Methylenetetrahydrofolate <=> Dihydrofolate. dUMP + 5,10-Methylenetetrahydrofolate <=> Dihydrofolate + dTMP (R02101, EC 2.1.1.45). Catalysed by thymidylate synthase: Ajs_1197.
Dihydrofolate <=> Tetrahydrofolate. Tetrahydrofolate + NAD+ <=> Dihydrofolate + NADH + H+ (R00936, EC 1.5.1.3). Catalysed by dihydrofolate reductase: Ajs_1195.
Dihydrofolate <=> Tetrahydrofolate. Tetrahydrofolate + NADP+ <=> Dihydrofolate + NADPH + H+ (R00939, EC 1.5.1.3). Catalysed by dihydrofolate reductase: Ajs_1195.
5,10-Methylenetetrahydrofolate => 5-Methyltetrahydrofolate. 5-Methyltetrahydrofolate + NAD+ <=> 5,10-Methylenetetrahydrofolate + NADH + H+ (R07168, EC 1.5.1.54). Catalysed by methylenetetrahydrofolate reductase (NADH): Ajs_0620.
5,10-Methenyltetrahydrofolate => Folinic acid. Folinic acid <=> 5,10-Methenyltetrahydrofolate + H2O (R02300, EC 2.1.2.10). Catalysed by glycine cleavage system T protein (aminomethyltransferase): Ajs_1938.
Folinic acid => 5,10-Methenyltetrahydrofolate. ATP + Folinic acid + H+ <=> ADP + Orthophosphate + 5,10-Methenyltetrahydrofolate (R02301, EC 6.3.3.2). Catalysed by 5-formyltetrahydrofolate cyclo-ligase: Ajs_0508.
5,10-Methenyltetrahydrofolate => Tetrahydrofolate. 5'-Phosphoribosylglycinamide + 5,10-Methenyltetrahydrofolate + H2O <=> 5'-Phosphoribosyl-N-formylglycinamide + Tetrahydrofolate (R04326, EC 2.1.2.2). Catalysed by phosphoribosylglycinamide formyltransferase 1: Ajs_3391.
10-Formyltetrahydrofolate => Tetrahydrofolate. 10-Formyltetrahydrofolate + H2O <=> Formate + Tetrahydrofolate (R00944, EC 3.5.1.10). Catalysed by formyltetrahydrofolate deformylase: Ajs_0428.
10-Formyltetrahydrofolate <=> Tetrahydrofolate. 10-Formyltetrahydrofolate + 5'-Phosphoribosylglycinamide <=> Tetrahydrofolate + 5'-Phosphoribosyl-N-formylglycinamide (R04325, EC 2.1.2.2). Catalysed by phosphoribosylglycinamide formyltransferase 1: Ajs_3391.
10-Formyltetrahydrofolate <=> Tetrahydrofolate. 10-Formyltetrahydrofolate + 1-(5'-Phosphoribosyl)-5-amino-4-imidazolecarboxamide <=> Tetrahydrofolate + 1-(5'-Phosphoribosyl)-5-formamido-4-imidazolecarboxamide (R04560, EC 2.1.2.3). Catalysed by phosphoribosylaminoimidazolecarboxamide formyltransferase / IMP cyclohydrolase: Ajs_3584.
Folate => Tetrahydrofolate. Tetrahydrofolate + 2 NAD+ <=> Folate + 2 NADH + 2 H+ (R00937, EC 1.5.1.3). Catalysed by dihydrofolate reductase: Ajs_1195.
Folate => Tetrahydrofolate. Tetrahydrofolate + 2 NADP+ <=> Folate + 2 NADPH + 2 H+ (R00940, EC 1.5.1.3). Catalysed by dihydrofolate reductase: Ajs_1195.
Folate <=> Dihydrofolate. Dihydrofolate + NAD+ <=> Folate + NADH + H+ (R02235, EC 1.5.1.3). Catalysed by dihydrofolate reductase: Ajs_1195.
Folate <=> Dihydrofolate. Dihydrofolate + NADP+ <=> Folate + NADPH + H+ (R02236, EC 1.5.1.3). Catalysed by dihydrofolate reductase: Ajs_1195.

Other genes on the map:
Ajs_1352: pyridine nucleotide-disulfide oxidoreductase dimerization region [K00382; EC 1.8.1.4]
Ajs_1824: dihydrolipoamide dehydrogenase [K00382; EC 1.8.1.4]
Ajs_1936: glycine dehydrogenase [K00281; EC 1.4.4.2]
Ajs_1937: glycine cleavage system H protein [K02437]
Ajs_2096: dihydrolipoamide dehydrogenase [K00382; EC 1.8.1.4]
Ajs_2123: dihydrolipoamide dehydrogenase [K00382; EC 1.8.1.4]
Ajs_2245: pyridine nucleotide-disulfide oxidoreductase dimerization region [K00382; EC 1.8.1.4]

Compounds on the reference map, across all species:
ATP; S-Adenosyl-L-methionine; S-Adenosyl-L-homocysteine; Glycine; L-Serine; L-Methionine; L-Cysteine; Tetrahydrofolate; Choline; 5,10-Methylenetetrahydrofolate; L-Homocysteine; Adenosine; Sarcosine; 10-Formyltetrahydrofolate; dTMP; dUMP; Dihydrofolate; 5-Methyltetrahydrofolate; 5,10-Methenyltetrahydrofolate; Folate; Betaine aldehyde; 5-Formiminotetrahydrofolate; Betaine; N,N-Dimethylglycine; L-Cystathionine; Folinic acid

This pathway is One carbon pool by folate - Acidovorax sp. JS42.
KEGG pathway ajs00670
Class: Metabolism > Metabolism of cofactors and vitamins

Modules complete in this genome:
Tetrahydrofolate biosynthesis, GTP => THF (M00126)
Glycine cleavage system (M00621)

Related pathways:
Glycine, serine and threonine metabolism; Cysteine and methionine metabolism; Folate biosynthesis
